A KEGG organism pathway
Organism: Sulfurospirillum barnesii (Prokaryotes > Bacteria > Campylobacterota > Sulfurospirillum)
Derived from the reference map by orthology, which does not show that the pathway is active here.

Reactions
- 5-Aminopentanoate <=> 5-Oxopentanoate. 5-Aminopentanoate + 2-Oxoglutarate <=> 5-Oxopentanoate + L-Glutamate (R02274, EC 2.6.1.48). Catalysed by 4-aminobutyrate aminotransferase / (S)-3-amino-2-methylpropionate transaminase / 5-aminovalerate transaminase: Sulba_1183.
- D-Lysine <=> 6-Amino-2-oxohexanoate. D-Lysine + 2-Oxo acid <=> 6-Amino-2-oxohexanoate + D-Amino acid (R02851, EC 2.6.1.21). Catalysed by D-alanine transaminase: Sulba_1030.

The pathway described above: Lysine degradation - Sulfurospirillum barnesii
KEGG pathway sba00310
Class: Metabolism > Amino acid metabolism
